Oxidative phosphorylation - Dictyoglomus turgidum
KEGG pathway dtu00190
Organism: Dictyoglomus turgidum (Prokaryotes > Bacteria > Dictyoglomota > Dictyoglomus)
The steps and any description are KEGG's general ones. This genome's genes are matched to them by orthology.
Only part of this genome's gene assignments is listed here.
Class: Metabolism > Energy metabolism

Reactions:
Succinate + Quinone => Fumarate + Hydroquinone. Quinone + Succinate <=> Hydroquinone + Fumarate (R02164, EC 1.3.5.1). Catalysed by succinate dehydrogenase flavoprotein subunit: Dtur_0445.

Other genes on the map:
Dtur_0135: F-type H+-transporting ATPase subunit a [K02108]
Dtur_0133: F-type H+-transporting ATPase subunit b [K02109]
Dtur_0134: F-type H+-transporting ATPase subunit c [K02110]
Dtur_0132: F-type H+/Na+-transporting ATPase subunit alpha [K02111; EC 7.1.2.2, 7.2.2.1]
Dtur_0130: F-type H+/Na+-transporting ATPase subunit beta [K02112; EC 7.1.2.2, 7.2.2.1]
Dtur_0129: F-type H+-transporting ATPase subunit epsilon [K02114]
Dtur_0131: F-type H+-transporting ATPase subunit gamma [K02115]
Dtur_1501: V/A-type H+/Na+-transporting ATPase subunit A [K02117; EC 7.1.2.2, 7.2.2.1]
Dtur_1500: V/A-type H+/Na+-transporting ATPase subunit B [K02118]
Dtur_1499: V/A-type H+/Na+-transporting ATPase subunit D [K02120]
Dtur_1504: V/A-type H+/Na+-transporting ATPase subunit E [K02121]
Dtur_1502: V/A-type H+/Na+-transporting ATPase subunit F [K02122]
Dtur_1506: V/A-type H+/Na+-transporting ATPase subunit I [K02123]
Dtur_1505: V/A-type H+/Na+-transporting ATPase subunit K [K02124]
